Polyamine metabolism > polyamine degradation > copper-containing amine oxidase (CuAO)
Pisum sativum, MapMan bin assignment (PLAZA 5.0)

Identifier: 8.5.1
Parent bin: Polyamine metabolism > polyamine degradation

Genes assigned to this bin (5):
- Psat4g032400
- Psat5g111360
- Psat6g207200
- Psat6g207960
- Psat6g208480
